# Predicted complex FBN1-NTN5
Organism: Homo sapiens
Complex Portal accession: CPX-12114

Components:
FBN1 (Fibrillin-1, UniProt P35555)
NTN5 (Netrin-5, UniProt Q8WTR8)

hu.MAP: huMAP3_04717.1
Evidence: machine learning method evidence used in automatic assertion (ECO:0008004)